Solute transport > carrier-mediated transport > TOC superfamily > transport protein (NiCoT)
Davidia involucrata, MapMan bin assignment (PLAZA 5.0)

Identifier: 24.2.6.3
Parent bin: Solute transport > carrier-mediated transport > TOC superfamily

Genes assigned to this bin (3):
- Dinv14108
- Dinv41937
- Dinv41936
